A KEGG organism pathway
Organism: Akanthomyces muscarius (Eukaryotes > Fungi > Ascomycetes > Sordariomycetes)
Derived from the reference map by orthology, which does not show that the pathway is active here.

[Interactions and regulation (reference wiring, genes placed by orthology)]
- LMH87_010994 [PAK1] activates LMH87_011702 [CDC42] and LMH87_002030 [RAC1].
- LMH87_000063 [ARF6] activates LMH87_002030 [RAC1].
- LMH87_001815 [WASL] indirectly activates LMH87_010112 [ARPC5] group (LMH87_010112 [ARPC5], LMH87_001892 [ARPC4], LMH87_009408 [ARPC3], LMH87_005262 [ARPC1A_B], LMH87_008623 [ACTR3], LMH87_000061 [ACTR2], LMH87_003735 [ARPC2]).

[Genes]
- LMH87_003928: hypothetical protein [K07374]
- LMH87_011262: hypothetical protein [K07374]
- LMH87_009175: uncharacterized protein [K07375]
- LMH87_012228: hypothetical protein [K07375]
- LMH87_006078: hypothetical protein [K10418]
- LMH87_007712: uncharacterized protein [K10418]
- LMH87_003512: hypothetical protein [K04513]
- LMH87_010994: hypothetical protein [K04409; EC 2.7.11.1]
- LMH87_011702: hypothetical protein [K04393]
- LMH87_002030: hypothetical protein [K04392]
- LMH87_004294: hypothetical protein [K03083; EC 2.7.11.26]
- LMH87_001815: hypothetical protein [K23612]
- LMH87_002181: hypothetical protein [K10352]
- LMH87_000063: hypothetical protein [K07941]
- LMH87_000061: hypothetical protein [K17260]
- LMH87_008623: uncharacterized protein [K18584]
- LMH87_005262: hypothetical protein [K05757]
- LMH87_003735: hypothetical protein [K05758]
- LMH87_009408: hypothetical protein [K05756]
- LMH87_001892: hypothetical protein [K05755]
- LMH87_010112: hypothetical protein [K05754]
- LMH87_012252: hypothetical protein [K02677; EC 2.7.11.13]

Name of this pathway: IgSF CAM signaling - Akanthomyces muscarius
KEGG pathway amus04517
